Phenylalanine metabolism - Leucobacter aridicollis
KEGG pathway lari00360
Organism: Leucobacter aridicollis (Prokaryotes > Bacteria > Actinomycetota > Leucobacter)
Projected from a reference pathway through KEGG orthologs, so not all of it need apply to this organism.
Class: Metabolism > Amino acid metabolism

Reactions:
  trans-Cinnamate => cis-3-(3-Carboxyethenyl)-3,5-cyclohexadiene-1,2-diol. trans-Cinnamate + Oxygen + NADH + H+ <=> cis-3-(3-Carboxyethenyl)-3,5-cyclohexadiene-1,2-diol + NAD+ (R06783, EC 1.14.12.19). Catalysed by 3-phenylpropionate/trans-cinnamate dioxygenase ferredoxin component: KI794_07685.
  2-(1,2-Epoxy-1,2-dihydrophenyl)acetyl-CoA <=> 2-Oxepin-2(3H)-ylideneacetyl-CoA (R09837, EC 5.3.3.18). Catalysed by 2-(1,2-epoxy-1,2-dihydrophenyl)acetyl-CoA isomerase: KI794_02020.
  3-Oxo-5,6-dehydrosuberyl-CoA => 5-Carboxy-2-pentenoyl-CoA. 3-Oxo-5,6-dehydrosuberyl-CoA + CoA <=> 5-Carboxy-2-pentenoyl-CoA + Acetyl-CoA (R09839, EC 2.3.1.223). Catalysed by 2-(1,2-epoxy-1,2-dihydrophenyl)acetyl-CoA isomerase: KI794_02020.
  5-Carboxy-2-pentenoyl-CoA => (3S)-3-Hydroxyadipyl-CoA. 5-Carboxy-2-pentenoyl-CoA + H2O <=> (3S)-3-Hydroxyadipyl-CoA (R06942, EC 4.2.1.17). Catalysed by enoyl-CoA hydratase: KI794_10600.
  (3S)-3-Hydroxyadipyl-CoA => 3-Oxoadipyl-CoA. (3S)-3-Hydroxyadipyl-CoA + NAD+ <=> 3-Oxoadipyl-CoA + NADH + H+ (R06941, EC 1.1.1.157). Catalysed by 3-hydroxybutyryl-CoA dehydrogenase: KI794_06260, KI794_08840.
  Phenylpropanoate => cis-3-(Carboxy-ethyl)-3,5-cyclo-hexadiene-1,2-diol. Phenylpropanoate + Oxygen + NADH + H+ <=> cis-3-(Carboxy-ethyl)-3,5-cyclo-hexadiene-1,2-diol + NAD+ (R06782, EC 1.14.12.19). Catalysed by 3-phenylpropionate/trans-cinnamate dioxygenase ferredoxin component: KI794_07685.
  Phenylpyruvate <=> L-Phenylalanine. L-Phenylalanine + 2-Oxoglutarate <=> Phenylpyruvate + L-Glutamate (R00694, EC 2.6.1.1, 2.6.1.9). Catalysed by aspartate aminotransferase: KI794_13745; histidinol-phosphate aminotransferase: KI794_10850, hisC (KI794_15870).
  2-Phenylacetamide => Phenylacetic acid. 2-Phenylacetamide + H2O <=> Phenylacetic acid + Ammonia (R02540, EC 3.5.1.4). Catalysed by amidase: KI794_11645.
  Phenethylamine <=> Phenylacetaldehyde. Phenethylamine + Oxygen + H2O <=> Phenylacetaldehyde + Ammonia + Hydrogen peroxide (R02613, EC 1.4.3.21). Catalysed by primary-amine oxidase: KI794_05585.
